MapMan bin: Protein homeostasis > proteolysis > metallopeptidase activities > carboxypeptidase activities > M28-class carboxypeptidase
Species: Petunia axillaris
Database: MapMan bin assignment (PLAZA 5.0)
Identifier: 19.4.5.7.3
Parent bin: Protein homeostasis > proteolysis > metallopeptidase activities > carboxypeptidase activities

Genes assigned to this bin (7):
Peaxi162Scf00210g00008 Peaxi162Scf00518g00435 Peaxi162Scf00518g00436 Peaxi162Scf00810g00008 Peaxi162Scf00944g00023 Peaxi162Scf00944g00031 Peaxi162Scf01719g00012
